A KEGG organism pathway
Organism: Phytohabitans suffuscus (Prokaryotes > Bacteria > Actinomycetota > Phytohabitans)
The steps and any description are KEGG's general ones. This genome's genes are matched to them by orthology.

Reactions
  1-Hydroxymethylnaphthalene => 1-Naphthaldehyde. 1-Hydroxymethylnaphthalene + NAD+ <=> 1-Naphthaldehyde + NADH + H+ (R06917, EC 1.1.1.1). Catalysed by S-(hydroxymethyl)glutathione dehydrogenase / alcohol dehydrogenase: Psuf_012150; alcohol dehydrogenase, propanol-preferring: Psuf_068470, Psuf_077100, Psuf_094090.
  (2-Naphthyl)methanol => 2-Naphthaldehyde. (2-Naphthyl)methanol + NAD+ <=> 2-Naphthaldehyde + NADH + H+ (R06927, EC 1.1.1.1). Catalysed by S-(hydroxymethyl)glutathione dehydrogenase / alcohol dehydrogenase: Psuf_012150; alcohol dehydrogenase, propanol-preferring: Psuf_068470, Psuf_077100, Psuf_094090.

This pathway is Naphthalene degradation - Phytohabitans suffuscus.
KEGG pathway psuu00626
Class: Metabolism > Xenobiotics biodegradation and metabolism
